Lipid IV(A) biosynthesis in Rhodanobacter fulvus Jip2

Class: Glycolipid biosynthesis. Proteins placed by automatic annotation (unreviewed entries).

Sub-pathway: lipid IV(A) from (3R)-3-hydroxytetradecanoyl-[acyl-carrier-protein] and UDP-N-acetyl-alpha-D-glucosamine
Step 1 of 6: acyl-[acyl-carrier-protein]--UDP-N-acetylglucosamine O-acyltransferase (EC 2.3.1.129). Genes: lpxA (UU9_01519, I4VZE0)
  a (3R)-hydroxyacyl-[ACP] + UDP-N-acetyl-alpha-D-glucosamine = a UDP-3-O-[(3R)-3-hydroxyacyl]-N-acetyl-alpha-D-glucosamine + holo-[ACP] [RHEA:67812]
Step 2 of 6: UDP-3-O-acyl-N-acetylglucosamine deacetylase (EC 3.5.1.108). Genes: lpxC (UU9_02903, I4VXJ8)
  a UDP-3-O-[(3R)-3-hydroxyacyl]-N-acetyl-alpha-D-glucosamine + H2O = a UDP-3-O-[(3R)-3-hydroxyacyl]-alpha-D-glucosamine + acetate [RHEA:67816]
Step 4 of 6: UDP-2,3-diacylglucosamine diphosphatase (EC 3.6.1.54). Genes: lpxH (UU9_15130, I4VKD1)
  UDP-2-N,3-O-bis[(3R)-3-hydroxytetradecanoyl]-alpha-D-glucosamine + H2O = 2-N,3-O-bis[(3R)-3-hydroxytetradecanoyl]-alpha-D-glucosaminyl 1-phosphate + UMP + 2 H(+) [RHEA:25213]
Step 6 of 6: tetraacyldisaccharide 4'-kinase (EC 2.7.1.130). Genes: lpxK (UU9_11978, I4VN24)
  a lipid A disaccharide + ATP = a lipid IVA + ADP + H(+) [RHEA:67840]
